Organism: Callipepla squamata. Proteins placed by automatic annotation (unreviewed entries).

Other members. Genes: ASZ78_012979 (A0A226NFK3)

Pathway: beta-alanine biosynthesis (amino-acid biosynthesis) in Callipepla squamata.
